Phospholipid metabolism in Chenopodium quinoa

Class: Lipid metabolism. Proteins placed by automatic annotation (unreviewed entries).

Other members. Genes: AUR62004275 (A0A803KZ16)
